5-phospho-alpha-D-ribose 1-diphosphate biosynthesis in Campylobacter blaseri

Class: Metabolic intermediate biosynthesis. Proteins placed by automatic annotation (unreviewed entries).

Sub-pathway: 5-phospho-alpha-D-ribose 1-diphosphate from D-ribose 5-phosphate (route I)
Step 1 of 1: ribose-phosphate diphosphokinase (EC 2.7.6.1). Genes: prs (CQ405_07100, A0A2P8QZ88)
  D-ribose 5-phosphate + ATP = 5-phospho-alpha-D-ribose 1-diphosphate + AMP + H(+) [RHEA:15609]
